Riboflavin biosynthesis in Furfurilactobacillus rossiae DSM 15814

Class: Cofactor biosynthesis. Proteins placed by automatic annotation (unreviewed entries).

Sub-pathway: 2-hydroxy-3-oxobutyl phosphate from D-ribulose 5-phosphate
Step 1 of 1: 3,4-dihydroxy-2-butanone-4-phosphate synthase (EC 4.1.99.12); GTP cyclohydrolase II (EC 3.5.4.25). Genes: ribA (FD35_GL002344, A0A0R1RP58)
  D-ribulose 5-phosphate = (2S)-2-hydroxy-3-oxobutyl phosphate + formate + H(+) [RHEA:18457]
  GTP + 4 H2O = 2,5-diamino-6-hydroxy-4-(5-phosphoribosylamino)-pyrimidine + formate + 2 phosphate + 3 H(+) [RHEA:23704]

Sub-pathway: 5-amino-6-(D-ribitylamino)uracil from GTP
Step 2 of 4: diaminohydroxyphosphoribosylaminopyrimidine deaminase (EC 3.5.4.26); 5-amino-6-(5-phosphoribosylamino)uracil reductase (EC 1.1.1.193). Genes: FD35_GL002346 (A0A0R1RG09)
  2,5-diamino-6-hydroxy-4-(5-phosphoribosylamino)-pyrimidine + H2O + H(+) = 5-amino-6-(5-phospho-D-ribosylamino)uracil + NH4(+) [RHEA:21868]
  5-amino-6-(5-phospho-D-ribitylamino)uracil + NADP(+) = 5-amino-6-(5-phospho-D-ribosylamino)uracil + NADPH + H(+) [RHEA:17845]

Sub-pathway: riboflavin from 2-hydroxy-3-oxobutyl phosphate and 5-amino-6-(D-ribitylamino)uracil
Step 1 of 2: 6,7-dimethyl-8-ribityllumazine synthase (EC 2.5.1.78). Genes: ribH (FD35_GL002343, A0A0R1RKV3)
  (2S)-2-hydroxy-3-oxobutyl phosphate + 5-amino-6-(D-ribitylamino)uracil = 6,7-dimethyl-8-(1-D-ribityl)lumazine + phosphate + 2 H2O + H(+) [RHEA:26152]
